Glycogen biosynthesis in Grosmannia clavigera kw1407

Class: Glycan biosynthesis. Proteins placed by automatic annotation (unreviewed entries).

Member: glycogen(starch) synthase (EC 2.4.1.11). Genes: CMQ_3237 (F0XG65)
  [(1->4)-alpha-D-glucosyl](n) + UDP-alpha-D-glucose = [(1->4)-alpha-D-glucosyl](n+1) + UDP + H(+) [RHEA:18549]
Member: H(+)-transporting two-sector ATPase (EC 7.1.2.2). Genes: CMQ_4629 (F0XTF0)
  ATP + H2O + 4 H(+)(in) = ADP + phosphate + 5 H(+)(out) [RHEA:57720]
